Pathway: Atrazine degradation - Achromobacter veterisilvae
KEGG pathway avh00791
Organism: Achromobacter veterisilvae (Prokaryotes > Bacteria > Betaproteobacteria > Achromobacter)
The steps and any description are KEGG's general ones. This genome's genes are matched to them by orthology.
Only part of this genome's gene assignments is listed here.
Class: Metabolism > Xenobiotics biodegradation and metabolism

[Reactions]
* Urea-1-carboxylate => CO2. Urea-1-carboxylate + H2O <=> 2 CO2 + 2 Ammonia (R00005, EC 3.5.1.54). Catalysed by allophanate hydrolase: atzF (WHX56_28580).
